LPS lipid A biosynthesis in Weissella diestrammenae

Class: Bacterial outer membrane biogenesis. Proteins placed by automatic annotation (unreviewed entries).

Member: UDP-N-acetylglucosamine diphosphorylase (EC 2.7.7.23); glucosamine-1-phosphate N-acetyltransferase (EC 2.3.1.157). Genes: glmU (H9L19_02585, A0A7G9T7I9)
  N-acetyl-alpha-D-glucosamine 1-phosphate + UTP + H(+) = UDP-N-acetyl-alpha-D-glucosamine + diphosphate [RHEA:13509]
  alpha-D-glucosamine 1-phosphate + acetyl-CoA = N-acetyl-alpha-D-glucosamine 1-phosphate + CoA + H(+) [RHEA:13725]
